Receptor: Ednrb
Organism: Rattus norvegicus
Protein name: Endothelin receptor type B

Ligands in cell-cell communication lists:
1. Edn1 (Endothelin-1): listed by ConnectomeDB2025; inferred from the human pair; PMID 12972292, 1713452, 2175397, 7524189
2. Edn2 (Endothelin-2): listed by ConnectomeDB2025; inferred from the human pair; PMID 2175397
3. Edn3 (Endothelin-3): listed by ConnectomeDB2025; inferred from the human pair; PMID 11982704, 1713452, 2175397, 7524189, 8001160, 8086489, 8904635
4. Tgfb1 (Transforming growth factor beta-1 proprotein): listed by ConnectomeDB2025; inferred from the human pair; PMID 14976204